Pathway: Pinene, camphor and geraniol degradation - Streptomyces rapamycinicus
KEGG pathway src00907
Organism: Streptomyces rapamycinicus (Prokaryotes > Bacteria > Actinomycetota > Streptomyces)
The steps and any description are KEGG's general ones. This genome's genes are matched to them by orthology.
Class: Metabolism > Metabolism of terpenoids and polyketides

Reactions
  Geraniol => Geranial. Geraniol + NADP+ <=> Geranial + NADPH + H+ (R03581, EC 1.1.1.183). Catalysed by alcohol/geraniol dehydrogenase (NADP+): M271_27765.
  3-Hydroxy-3-(4-methylpent-3-en-1-yl)glutaryl-CoA => 7-Methyl-3-oxo-6-octenoyl-CoA. 3-Hydroxy-3-(4-methylpent-3-en-1-yl)glutaryl-CoA <=> 7-Methyl-3-oxo-6-octenoyl-CoA + Acetate (R08090, EC 4.1.3.4). Catalysed by hydroxymethylglutaryl-CoA lyase: M271_31145, M271_48740.
  7-Methyl-3-oxo-6-octenoyl-CoA => 5-Methylhex-4-enoyl-CoA. 7-Methyl-3-oxo-6-octenoyl-CoA + CoA <=> 5-Methylhex-4-enoyl-CoA + Acetyl-CoA (R08091, EC 2.3.1.16). Catalysed by acetyl-CoA acyltransferase: M271_00520, M271_00795, M271_06305, M271_08545, M271_14340, M271_34000, M271_44235, M271_49460, M271_50570.
  (2E)-5-Methylhexa-2,4-dienoyl-CoA => 3-Hydroxy-5-methylhex-4-enoyl-CoA. (2E)-5-Methylhexa-2,4-dienoyl-CoA + H2O <=> 3-Hydroxy-5-methylhex-4-enoyl-CoA (R08093, EC 4.2.1.17). Catalysed by enoyl-CoA hydratase: M271_16510; 3-hydroxyacyl-CoA dehydrogenase / enoyl-CoA hydratase / 3-hydroxybutyryl-CoA epimerase: M271_11395.
  3-Hydroxy-5-methylhex-4-enoyl-CoA => 5-Methyl-3-oxo-4-hexenoyl-CoA. 3-Hydroxy-5-methylhex-4-enoyl-CoA + NAD+ <=> 5-Methyl-3-oxo-4-hexenoyl-CoA + NADH + H+ (R08094, EC 1.1.1.35). Catalysed by 3-hydroxyacyl-CoA dehydrogenase / enoyl-CoA hydratase / 3-hydroxybutyryl-CoA epimerase: M271_11395.
  5-Methyl-3-oxo-4-hexenoyl-CoA => 3-Methylcrotonyl-CoA. 5-Methyl-3-oxo-4-hexenoyl-CoA + CoA <=> 3-Methylcrotonyl-CoA + Acetyl-CoA (R08095, EC 2.3.1.16). Catalysed by acetyl-CoA acyltransferase: M271_00520, M271_00795, M271_06305, M271_08545, M271_14340, M271_34000, M271_44235, M271_49460, M271_50570.
  cis-2-Methyl-5-isopropylhexa-2,5-dienoyl-CoA => 3-Hydroxy-2,6-dimethyl-5-methylene-heptanoyl-CoA. cis-2-Methyl-5-isopropylhexa-2,5-dienoyl-CoA + H2O <=> 3-Hydroxy-2,6-dimethyl-5-methylene-heptanoyl-CoA (R06411, EC 4.2.1.17). Catalysed by enoyl-CoA hydratase: M271_16510; 3-hydroxyacyl-CoA dehydrogenase / enoyl-CoA hydratase / 3-hydroxybutyryl-CoA epimerase: M271_11395.
  trans-2-Methyl-5-isopropylhexa-2,5-dienoyl-CoA => 3-Hydroxy-2,6-dimethyl-5-methylene-heptanoyl-CoA. trans-2-Methyl-5-isopropylhexa-2,5-dienoyl-CoA + H2O <=> 3-Hydroxy-2,6-dimethyl-5-methylene-heptanoyl-CoA (R06412, EC 4.2.1.17). Catalysed by enoyl-CoA hydratase: M271_16510; 3-hydroxyacyl-CoA dehydrogenase / enoyl-CoA hydratase / 3-hydroxybutyryl-CoA epimerase: M271_11395.
  Nerol => cis-Citral. Nerol + NADP+ <=> cis-Citral + NADPH + H+ (R08083, EC 1.1.1.183). Catalysed by alcohol/geraniol dehydrogenase (NADP+): M271_27765.
